Organism: Fictibacillus enclensis. Proteins placed by automatic annotation (unreviewed entries).

Sub-pathway: XMP from IMP
Step 1 of 1: IMP dehydrogenase (EC 1.1.1.205). Genes: guaB (AS030_22650, A0A0V8IM64)
  IMP + NAD(+) + H2O = XMP + NADH + H(+) [RHEA:11708]

Pathway: XMP biosynthesis via de novo pathway (purine metabolism) in Fictibacillus enclensis.
